Selenocysteinyl-tRNA(Sec) biosynthesis in Carassius auratus

Class: Aminoacyl-tRNA biosynthesis. Proteins placed by automatic annotation (unreviewed entries).

Sub-pathway: selenocysteinyl-tRNA(Sec) from L-seryl-tRNA(Sec) (archaeal/eukaryal route)
Step 2 of 2: O-phospho-L-seryl-tRNA(Sec):L-selenocysteinyl-tRNA synthase (EC 2.9.1.2). Genes: LOC113051710 (A0A6P6KGK6), LOC113106416 (A0A6P6PSN5)
  O-phospho-L-seryl-tRNA(Sec) + selenophosphate + H2O = L-selenocysteinyl-tRNA(Sec) + 2 phosphate [RHEA:25041]
